A KEGG organism pathway
Organism: Actinomyces radicidentis (Prokaryotes > Bacteria > Actinomycetota > Actinomyces)
The steps and any description are KEGG's general ones. This genome's genes are matched to them by orthology.

Reaction sequence 1
1) 2-Oxoglutarate + Enzyme N6-(lipoyl)lysine => [Dihydrolipoyllysine-residue succinyltransferase] S-succinyldihydrolipoyllysine. 2-Oxoglutarate + Thiamin diphosphate <=> 3-Carboxy-1-hydroxypropyl-ThPP + CO2 (R00621, EC 1.2.4.2). Catalysed by multifunctional 2-oxoglutarate metabolism enzyme: kgd (AXF14_01190). Then: 3-Carboxy-1-hydroxypropyl-ThPP + Enzyme N6-(lipoyl)lysine <=> [Dihydrolipoyllysine-residue succinyltransferase] S-succinyldihydrolipoyllysine + Thiamin diphosphate (R03316, EC 1.2.4.2). Catalysed by multifunctional 2-oxoglutarate metabolism enzyme: kgd. Alternatively: 2-Oxoglutarate + Enzyme N6-(lipoyl)lysine <=> [Dihydrolipoyllysine-residue succinyltransferase] S-succinyldihydrolipoyllysine + CO2 (R01700, EC 1.2.4.2). Catalysed by multifunctional 2-oxoglutarate metabolism enzyme: kgd.
2) [Dihydrolipoyllysine-residue succinyltransferase] S-succinyldihydrolipoyllysine <=> Succinyl-CoA + Enzyme N6-(dihydrolipoyl)lysine. Succinyl-CoA + Enzyme N6-(dihydrolipoyl)lysine <=> CoA + [Dihydrolipoyllysine-residue succinyltransferase] S-succinyldihydrolipoyllysine (R02570, EC 2.3.1.61). Catalysed by multifunctional 2-oxoglutarate metabolism enzyme: kgd.
3) Enzyme N6-(dihydrolipoyl)lysine <=> Enzyme N6-(lipoyl)lysine. Enzyme N6-(dihydrolipoyl)lysine + NAD+ <=> Enzyme N6-(lipoyl)lysine + NADH + H+ (R07618, EC 1.8.1.4). Catalysed by dihydrolipoyl dehydrogenase: AXF14_10010.
4) Succinyl-CoA <=> Succinate. ATP + Succinate + CoA <=> ADP + Orthophosphate + Succinyl-CoA (R00405, EC 6.2.1.5). Catalysed by succinyl-CoA synthetase alpha subunit: AXF14_00930; succinyl-CoA synthetase beta subunit: AXF14_00935.
5) Succinate <=> Fumarate. Quinone + Succinate <=> Hydroquinone + Fumarate (R02164, EC 1.3.5.1). Catalysed by succinate dehydrogenase flavoprotein subunit: sdhA (AXF14_02230), sdhA (AXF14_07405); succinate dehydrogenase iron-sulfur subunit: AXF14_02235, AXF14_07410; succinate dehydrogenase cytochrome b subunit: AXF14_02225, AXF14_07400.
6) Fumarate <=> (S)-Malate. (S)-Malate <=> Fumarate + H2O (R01082, EC 4.2.1.2). Catalysed by fumarate hydratase, class II: fumC (AXF14_00560).
7) (S)-Malate <=> Oxaloacetate. (S)-Malate + NAD+ <=> Oxaloacetate + NADH + H+ (R00342, EC 1.1.1.37). Catalysed by malate dehydrogenase: AXF14_00890.

Reaction sequence 2
1) Pyruvate + Thiamin diphosphate => 2-(alpha-Hydroxyethyl)thiamine diphosphate. Pyruvate + Thiamin diphosphate <=> 2-(alpha-Hydroxyethyl)thiamine diphosphate + CO2 (R00014, EC 1.2.4.1). Catalysed by pyruvate dehydrogenase E1 component: AXF14_09790.
2) 2-(alpha-Hydroxyethyl)thiamine diphosphate + Enzyme N6-(lipoyl)lysine <=> [Dihydrolipoyllysine-residue acetyltransferase] S-acetyldihydrolipoyllysine + Thiamin diphosphate (R03270, EC 1.2.4.1). Catalysed by pyruvate dehydrogenase E1 component: AXF14_09790.
3) [Dihydrolipoyllysine-residue acetyltransferase] S-acetyldihydrolipoyllysine <=> Acetyl-CoA + Enzyme N6-(dihydrolipoyl)lysine. Acetyl-CoA + Enzyme N6-(dihydrolipoyl)lysine <=> CoA + [Dihydrolipoyllysine-residue acetyltransferase] S-acetyldihydrolipoyllysine (R02569, EC 2.3.1.12). Catalysed by pyruvate dehydrogenase E2 component (dihydrolipoyllysine-residue acetyltransferase): AXF14_10005.
  Alternative to steps 1-3: Pyruvate => Acetyl-CoA. Pyruvate + CoA + NAD+ <=> Acetyl-CoA + CO2 + NADH + H+ (R00209, EC 1.2.1.104). Catalysed by pyruvate dehydrogenase E1 component: AXF14_09790; dihydrolipoyl dehydrogenase: AXF14_10010; pyruvate dehydrogenase E2 component (dihydrolipoyllysine-residue acetyltransferase): AXF14_10005.
4) Enzyme N6-(dihydrolipoyl)lysine <=> Enzyme N6-(lipoyl)lysine. Reaction R07618 (AXF14_10010), as in step 3 of reaction sequence 1.

Reaction sequence 3 (genes listed for only part of it)
1) Acetyl-CoA + Oxaloacetate <=> Citrate. Reaction R00351. No gene is listed for this step.
2) Citrate <=> Isocitrate. Citrate <=> cis-Aconitate + H2O (R01325, EC 4.2.1.3). Catalysed by aconitate hydratase: acnA (AXF14_11445). Then: Isocitrate <=> cis-Aconitate + H2O (R01900, EC 4.2.1.3). Catalysed by aconitate hydratase: acnA. Alternatively: Citrate <=> Isocitrate (R01324, EC 4.2.1.3). Catalysed by aconitate hydratase: acnA.
3) Isocitrate => 2-Oxoglutarate. Isocitrate + NADP+ <=> Oxalosuccinate + NADPH + H+ (R01899, EC 1.1.1.42). Catalysed by isocitrate dehydrogenase: AXF14_01235. Then: Oxalosuccinate <=> 2-Oxoglutarate + CO2 (R00268, EC 1.1.1.42). Catalysed by isocitrate dehydrogenase: AXF14_01235. Alternatively: Isocitrate + NADP+ <=> 2-Oxoglutarate + CO2 + NADPH + H+ (R00267, EC 1.1.1.42). Catalysed by isocitrate dehydrogenase: AXF14_01235.
4) 2-Oxoglutarate + Enzyme N6-(lipoyl)lysine => [Dihydrolipoyllysine-residue succinyltransferase] S-succinyldihydrolipoyllysine. Reaction R00621 (kgd), as in step 1 of reaction sequence 1. Then: Reaction R03316 (kgd), as in step 1 of reaction sequence 1. Alternatively: Reaction R01700 (kgd), as in step 1 of reaction sequence 1.
5) [Dihydrolipoyllysine-residue succinyltransferase] S-succinyldihydrolipoyllysine <=> Succinyl-CoA + Enzyme N6-(dihydrolipoyl)lysine. Reaction R02570 (kgd), as in step 2 of reaction sequence 1.
6) Enzyme N6-(dihydrolipoyl)lysine <=> Enzyme N6-(lipoyl)lysine. Reaction R07618 (AXF14_10010), as in step 3 of reaction sequence 1.
7) Succinyl-CoA <=> Succinate. Reaction R00405 (AXF14_00930, AXF14_00935), as in step 4 of reaction sequence 1.
8) Succinate <=> Fumarate. Reaction R02164 (sdhA, AXF14_02235, AXF14_07410, AXF14_02225, AXF14_07400), as in step 5 of reaction sequence 1.
9) Fumarate <=> (S)-Malate. Reaction R01082 (fumC), as in step 6 of reaction sequence 1.
10) (S)-Malate <=> Oxaloacetate. Reaction R00342 (AXF14_00890), as in step 7 of reaction sequence 1.

Further reactions
  Oxaloacetate => Phosphoenolpyruvate. GTP + Oxaloacetate <=> GDP + Phosphoenolpyruvate + CO2 (R00431, EC 4.1.1.32). Catalysed by phosphoenolpyruvate carboxykinase (GTP): AXF14_06195.
  Oxaloacetate => Phosphoenolpyruvate. ITP + Oxaloacetate <=> IDP + Phosphoenolpyruvate + CO2 (R00726, EC 4.1.1.32). Catalysed by phosphoenolpyruvate carboxykinase (GTP): AXF14_06195.

Compounds on the reference map, across all species
Pyruvate; Acetyl-CoA; 2-Oxoglutarate; Oxaloacetate; Succinate; Thiamin diphosphate; Phosphoenolpyruvate; Succinyl-CoA; Fumarate; (S)-Malate; Citrate; Isocitrate; cis-Aconitate; 2-(alpha-Hydroxyethyl)thiamine diphosphate; Oxalosuccinate; 3-Carboxy-1-hydroxypropyl-ThPP; Enzyme N6-(lipoyl)lysine; Enzyme N6-(dihydrolipoyl)lysine; [Dihydrolipoyllysine-residue succinyltransferase] S-succinyldihydrolipoyllysine; [Dihydrolipoyllysine-residue acetyltransferase] S-acetyldihydrolipoyllysine

Name of this pathway: Citrate cycle (TCA cycle) - Actinomyces radicidentis
KEGG pathway ard00020
Class: Metabolism > Carbohydrate metabolism

The citrate cycle (TCA cycle, Krebs cycle) is an important aerobic pathway for the final steps of the oxidation of carbohydrates and fatty acids. The cycle starts with acetyl-CoA, the activated form of acetate, derived from glycolysis and pyruvate oxidation for carbohydrates and from beta oxidation of fatty acids. The two-carbon acetyl group in acetyl-CoA is transferred to the four-carbon compound of oxaloacetate to form the six-carbon compound of citrate. In a series of reactions two carbons in citrate are oxidized to CO2 and the reaction pathway supplies NADH for use in the oxidative phosphorylation and other metabolic processes. The pathway also supplies important precursor metabolites including 2-oxoglutarate. At the end of the cycle the remaining four-carbon part is transformed back to oxaloacetate. According to the genome sequence data, many organisms seem to lack genes for the full cycle, but contain genes for specific segments.

Modules complete in this genome
  Citrate cycle, second carbon oxidation, 2-oxoglutarate => oxaloacetate (M00011)
  Pyruvate oxidation, pyruvate => acetyl-CoA (M00307)

Related pathways
  Glycolysis / Gluconeogenesis; Ascorbate and aldarate metabolism; Fatty acid biosynthesis; Fatty acid degradation; Oxidative phosphorylation; Arginine biosynthesis; Alanine, aspartate and glutamate metabolism; Valine, leucine and isoleucine degradation; Tyrosine metabolism; D-Amino acid metabolism; Glyoxylate and dicarboxylate metabolism
